Organism: Thermotoga neapolitana DSM 4359. Proteins placed by automatic annotation (unreviewed entries).

Sub-pathway: IMP from hypoxanthine
Step 1 of 1: hypoxanthine phosphoribosyltransferase (EC 2.4.2.8). Genes: CTN_0479 (B9K6S2)
  IMP + diphosphate = hypoxanthine + 5-phospho-alpha-D-ribose 1-diphosphate [RHEA:17973]
  GMP + diphosphate = guanine + 5-phospho-alpha-D-ribose 1-diphosphate [RHEA:25424]

Pathway: IMP biosynthesis via salvage pathway (purine metabolism) in Thermotoga neapolitana DSM 4359.
